Organism: Neohortaea acidophila. Proteins placed by automatic annotation (unreviewed entries).

Sub-pathway: IMP from 5-formamido-1-(5-phospho-D-ribosyl)imidazole-4-carboxamide
Step 1 of 1: IMP cyclohydrolase (EC 3.5.4.10); phosphoribosylaminoimidazolecarboxamide formyltransferase (EC 2.1.2.3). Genes: BDY17DRAFT_317779 (A0A6A6PLL3)
  IMP + H2O = 5-formamido-1-(5-phospho-D-ribosyl)imidazole-4-carboxamide [RHEA:18445]
  (6R)-10-formyltetrahydrofolate + 5-amino-1-(5-phospho-beta-D-ribosyl)imidazole-4-carboxamide = 5-formamido-1-(5-phospho-D-ribosyl)imidazole-4-carboxamide + (6S)-5,6,7,8-tetrahydrofolate [RHEA:22192]

Sub-pathway: N(2)-formyl-N(1)-(5-phospho-D-ribosyl)glycinamide from N(1)-(5-phospho-D-ribosyl)glycinamide (10-formyl THF route)
Step 1 of 1: phosphoribosylglycinamide formyltransferase 1 (EC 2.1.2.2). Genes: BDY17DRAFT_312442 (A0A6A6PKW6)
  N(1)-(5-phospho-beta-D-ribosyl)glycinamide + (6R)-10-formyltetrahydrofolate = N(2)-formyl-N(1)-(5-phospho-beta-D-ribosyl)glycinamide + (6S)-5,6,7,8-tetrahydrofolate + H(+) [RHEA:15053]

Sub-pathway: 5-amino-1-(5-phospho-D-ribosyl)imidazole from N(2)-formyl-N(1)-(5-phospho-D-ribosyl)glycinamide
Step 1 of 2: phosphoribosylformylglycinamidine synthase (EC 6.3.5.3). Genes: BDY17DRAFT_345973 (A0A6A6PTE5)
  N(2)-formyl-N(1)-(5-phospho-beta-D-ribosyl)glycinamide + L-glutamine + ATP + H2O = 2-formamido-N(1)-(5-O-phospho-beta-D-ribosyl)acetamidine + L-glutamate + ADP + phosphate + H(+) [RHEA:17129]
Step 2 of 2: phosphoribosylformylglycinamidine cyclo-ligase (EC 6.3.3.1). Genes: BDY17DRAFT_248584 (A0A6A6PWX3)
  2-formamido-N(1)-(5-O-phospho-beta-D-ribosyl)acetamidine + ATP = 5-amino-1-(5-phospho-beta-D-ribosyl)imidazole + ADP + phosphate + H(+) [RHEA:23032]

Sub-pathway: 5-amino-1-(5-phospho-D-ribosyl)imidazole-4-carboxylate from 5-amino-1-(5-phospho-D-ribosyl)imidazole (carboxylase route)
Step 1 of 1: phosphoribosylaminoimidazole carboxylase (EC 4.1.1.21). Genes: BDY17DRAFT_244147 (A0A6A6Q533)
  5-amino-1-(5-phospho-D-ribosyl)imidazole-4-carboxylate + H(+) = 5-amino-1-(5-phospho-beta-D-ribosyl)imidazole + CO2 [RHEA:10792]

Sub-pathway: 5-amino-1-(5-phospho-D-ribosyl)imidazole-4-carboxamide from 5-amino-1-(5-phospho-D-ribosyl)imidazole-4-carboxylate
Step 2 of 2: adenylosuccinate lyase (EC 4.3.2.2). Genes: BDY17DRAFT_311147 (A0A6A6PSR7)
  N(6)-(1,2-dicarboxyethyl)-AMP = fumarate + AMP [RHEA:16853]
  (2S)-2-[5-amino-1-(5-phospho-beta-D-ribosyl)imidazole-4-carboxamido]succinate = 5-amino-1-(5-phospho-beta-D-ribosyl)imidazole-4-carboxamide + fumarate [RHEA:23920]

Not placed at a step:
Member: homoserine kinase (EC 2.7.1.39). Genes: BDY17DRAFT_296331 (A0A6A6PYG1)
  L-homoserine + ATP = O-phospho-L-homoserine + ADP + H(+) [RHEA:13985]
Other members. Genes: BDY17DRAFT_304035 (A0A6A6PHQ8), BDY17DRAFT_303497 (A0A6A6PL80), BDY17DRAFT_320879 (A0A6A6Q241)

Pathway: IMP biosynthesis via de novo pathway (purine metabolism) in Neohortaea acidophila.
